EMBL GEMs Streptomyces lincolnensis NRRL 2936: Glycine and Serine Metabolism
Organism: Streptomyces lincolnensis NRRL 2936
10 reactions and 20 genes.
The model file names no subsystems; reactions are grouped by the subsystem or pathway that their identifiers have in BiGG, VMH, KEGG or MetaCyc, so a group may be only a fragment of its pathway.

reaction | equation | compartment | EC | gene rule | PMID
D-serine dehydrogenase | NADP+ + D-Serine ⇌ 2-Aminomalonate semialdehyde + H+ + NADPH | cytosol | - | SLINC_RS25900 [WP_067437620_1] | -
L-serine dehydrogenase | NADP+ + L-Serine ⇌ 2-Aminomalonate semialdehyde + H+ + NADPH | cytosol | 1.1.1.276 | SLINC_RS20760 [WP_067435201_1] or SLINC_RS25900 [WP_067437620_1] | -
Glycerate kinase | ATP + (R)-Glycerate → D-Glycerate 2-phosphate + ADP + H+ | cytosol | 2.7.1.31 | SLINC_RS13025 [WP_067431146_1] | -
Phosphoglycerate dehydrogenase | 3-Phospho-D-glycerate + NAD+ → 3-Phosphohydroxypyruvate + H+ + NADH | cytosol | 1.1.1.95 | SLINC_RS15990 [WP_067432723_1] or serA [WP_067440209_1] or SLINC_RS42405 [WP_067443732_1] or SLINC_RS16340 [WP_067445408_1] | -
Phosphoserine transaminase | 3-Phosphohydroxypyruvate + L-Glutamate → 2-Oxoglutarate + O-Phospho-L-serine | cytosol | 2.6.1.52 | serC [WP_067434810_1] | -
Phosphoserine phosphatase (L-serine) | H2O + O-Phospho-L-serine → Phosphate + L-Serine | cytosol | 3.1.3.3 | SLINC_RS05695 [WP_067427552_1] or serB [WP_067430052_1] or SLINC_RS25805 [WP_079164728_1] | -
Glycine hydroxymethyltransferase, reversible | L-Serine + 5,6,7,8-Tetrahydrofolate ⇌ Glycine + H2O + 5,10-Methylenetetrahydrofolate | cytosol | 2.1.2.1 | SLINC_RS27770 [WP_067438227_1] or SLINC_RS30645 [WP_067439693_1] or glyA [WP_067443868_1] | -
Glycine C-acetyltransferase | Acetyl-CoA + Glycine ⇌ L-2-Amino-3-oxobutanoate + CoA | cytosol | 2.3.1.37 | SLINC_RS38245 [WP_067443011_1] | -
L-serine deaminase | L-Serine → Ammonium + Pyruvate | cytosol | 4.3.1.19 | ilvA [WP_067438562_1] or SLINC_RS31405 [WP_067440069_1] or SLINC_RS02630 [WP_067444844_1] | -
L-threonine dehydrogenase | NAD+ + L-Threonine → L-2-Amino-3-oxobutanoate + H+ + NADH | cytosol | 1.1.1.103 | SLINC_RS00270 [WP_067425103_1] or tdh [WP_067443010_1] | -